Organism: Kocuria subflava. Proteins placed by automatic annotation (unreviewed entries).

Sub-pathway: 2-hydroxy-3-oxobutyl phosphate from D-ribulose 5-phosphate
Step 1 of 1: 3,4-dihydroxy-2-butanone-4-phosphate synthase (EC 4.1.99.12); GTP cyclohydrolase II (EC 3.5.4.25). Genes: ribB (GTW58_03155, A0A846TPV7)
  D-ribulose 5-phosphate = (2S)-2-hydroxy-3-oxobutyl phosphate + formate + H(+) [RHEA:18457]
  GTP + 4 H2O = 2,5-diamino-6-hydroxy-4-(5-phosphoribosylamino)-pyrimidine + formate + 2 phosphate + 3 H(+) [RHEA:23704]

Sub-pathway: 5-amino-6-(D-ribitylamino)uracil from GTP
Step 2 of 4: diaminohydroxyphosphoribosylaminopyrimidine deaminase (EC 3.5.4.26); 5-amino-6-(5-phosphoribosylamino)uracil reductase (EC 1.1.1.193). Genes: ribD (GTW58_03145, A0A846TIH4)
  2,5-diamino-6-hydroxy-4-(5-phosphoribosylamino)-pyrimidine + H2O + H(+) = 5-amino-6-(5-phospho-D-ribosylamino)uracil + NH4(+) [RHEA:21868]
  5-amino-6-(5-phospho-D-ribitylamino)uracil + NADP(+) = 5-amino-6-(5-phospho-D-ribosylamino)uracil + NADPH + H(+) [RHEA:17845]

Sub-pathway: riboflavin from 2-hydroxy-3-oxobutyl phosphate and 5-amino-6-(D-ribitylamino)uracil
Step 1 of 2: 6,7-dimethyl-8-ribityllumazine synthase (EC 2.5.1.78). Genes: ribH (GTW58_03160, A0A846U2M6)
  (2S)-2-hydroxy-3-oxobutyl phosphate + 5-amino-6-(D-ribitylamino)uracil = 6,7-dimethyl-8-(1-D-ribityl)lumazine + phosphate + 2 H2O + H(+) [RHEA:26152]

Pathway: riboflavin biosynthesis (cofactor biosynthesis) in Kocuria subflava.
